Solute transport > carrier-mediated transport > DMT superfamily > NST-TPT group
Brassica oleracea, MapMan bin assignment (PLAZA 5.0)

Identifier: 24.2.1.1
Parent bin: Solute transport > carrier-mediated transport > DMT superfamily
Child terms with annotated genes: Solute transport > carrier-mediated transport > DMT superfamily > NST-TPT group > phosphometabolite transporter (TPT/PPT/GPT/XPT) (10); Solute transport > carrier-mediated transport > DMT superfamily > NST-TPT group > nucleotide sugar transporter (UAfT) (10); Solute transport > carrier-mediated transport > DMT superfamily > NST-TPT group > nucleotide sugar transporter (UUAT) (10); Solute transport > carrier-mediated transport > DMT superfamily > NST-TPT group > phosphometabolite transporter (KVAG) (2); Solute transport > carrier-mediated transport > DMT superfamily > NST-TPT group > nucleotide sugar transporter (URGT/UXT) (16); Solute transport > carrier-mediated transport > DMT superfamily > NST-TPT group > nucleotide sugar transporter (GONST1/2/3/4) (8); Solute transport > carrier-mediated transport > DMT superfamily > NST-TPT group > nucleotide sugar transporter (UTR1/5) (10); Solute transport > carrier-mediated transport > DMT superfamily > NST-TPT group > nucleotide sugar transporter (UTR6) (4); Solute transport > carrier-mediated transport > DMT superfamily > NST-TPT group > nucleotide sugar transporter (CSTLP) (4); Solute transport > carrier-mediated transport > DMT superfamily > NST-TPT group > nucleotide sugar transporter (UTR7) (5); Solute transport > carrier-mediated transport > DMT superfamily > NST-TPT group > nucleotide sugar transporter (ROCK) (2)

Solute transport > carrier-mediated transport > DMT superfamily > NST-TPT group > phosphometabolite transporter (TPT/PPT/GPT/XPT) (10):
BolC8t48065H BolC8t52346H BolC2t07770H BolC2t10755H BolC9t58792H BolC1t03859H BolC3t14098H BolC9t57400H BolC3t16224H BolC7t43471H

Solute transport > carrier-mediated transport > DMT superfamily > NST-TPT group > nucleotide sugar transporter (UAfT) (10):
BolC1t00655H, BolC1t04654H, BolC8t51434H, BolC5t33970H, BolC7t44772H, BolC1t04964H, BolC3t13073H, BolC6t35396H, BolC2t12017H, BolC9t59388H

Solute transport > carrier-mediated transport > DMT superfamily > NST-TPT group > nucleotide sugar transporter (UUAT) (10):
BolC5t34442H, BolC9t60009H, BolC5t34344H, BolC5t29813H, BolC8t49174H, BolC3t12834H, BolC1t05409H, BolC9t59865H, BolC3t16742H, BolC1t05322H

Solute transport > carrier-mediated transport > DMT superfamily > NST-TPT group > phosphometabolite transporter (KVAG) (2):
BolC6t40182H, BolC8t49754H

Solute transport > carrier-mediated transport > DMT superfamily > NST-TPT group > nucleotide sugar transporter (URGT/UXT) (16):
- BolC1t00053H
- BolC3t15787H
- BolC3t20039H
- BolC4t23817H
- BolC4t24045H
- BolC4t27267H
- BolC5t29274H
- BolC5t30679H
- BolC5t32515H
- BolC6t36343H
- BolC6t40117H
- BolC8t47067H
- BolC8t49688H
- BolC8t49691H
- BolC8t52623H
- BolC9t55401H

Solute transport > carrier-mediated transport > DMT superfamily > NST-TPT group > nucleotide sugar transporter (GONST1/2/3/4) (8):
BolC8t52595H, BolC9t55281H, BolC5t29308H, BolC3t13605H, BolC6t40078H, BolC9t58476H, BolC7t42833H, BolC2t06999H

Solute transport > carrier-mediated transport > DMT superfamily > NST-TPT group > nucleotide sugar transporter (UTR1/5) (10):
- BolC1t01700H
- BolC2t07323H
- BolC2t11183H
- BolC3t13794H
- BolC5t29969H
- BolC7t45727H
- BolC8t49181H
- BolC8t52131H
- BolC9t56267H
- BolC9t58089H

Solute transport > carrier-mediated transport > DMT superfamily > NST-TPT group > nucleotide sugar transporter (UTR6) (4):
- BolC3t15235H
- BolC4t24909H
- BolC4t28525H
- BolC8t51041H

Solute transport > carrier-mediated transport > DMT superfamily > NST-TPT group > nucleotide sugar transporter (CSTLP) (4):
BolC1t00347H, BolC3t20307H, BolC4t26481H, BolC7t46536H

Solute transport > carrier-mediated transport > DMT superfamily > NST-TPT group > nucleotide sugar transporter (UTR7) (5):
BolC1t00667H, BolC3t21050H, BolC3t21091H, BolC7t41287H, BolC7t46368H

Solute transport > carrier-mediated transport > DMT superfamily > NST-TPT group > nucleotide sugar transporter (ROCK) (2):
- BolC3t18379H
- BolC9t53935H
